Organism: Quisquiliibacterium transsilvanicum. Proteins placed by automatic annotation (unreviewed entries).

Sub-pathway: glutaryl-CoA from L-lysine
Step 6 of 6: dihydrolipoyllysine-residue succinyltransferase (EC 2.3.1.61). Genes: HNQ70_000573 (A0A7W8HEG7)
  N(6)-[(R)-dihydrolipoyl]-L-lysyl-[protein] + succinyl-CoA = N(6)-[(R)-S(8)-succinyldihydrolipoyl]-L-lysyl-[protein] + CoA [RHEA:15213]

Pathway: L-lysine degradation via saccharopine pathway (amino-acid degradation) in Quisquiliibacterium transsilvanicum.
